A KEGG organism pathway
Organism: Comamonas sediminis (Prokaryotes > Bacteria > Betaproteobacteria > Comamonas)
Projected from a reference pathway through KEGG orthologs, so not all of it need apply to this organism.

## Reaction sequence 1
1) L-Glutamate => N-Acetyl-L-glutamate. Acetyl-CoA + L-Glutamate <=> CoA + N-Acetyl-L-glutamate (R00259, EC 2.3.1.1). Catalysed by glutamate N-acetyltransferase / amino-acid N-acetyltransferase: argJ (ACQYWY_11245); amino-acid N-acetyltransferase: argA (ACQYWY_02840).
2) N-Acetyl-L-glutamate => N-Acetyl-L-glutamate 5-phosphate. ATP + N-Acetyl-L-glutamate <=> ADP + N-Acetyl-L-glutamate 5-phosphate (R02649, EC 2.7.2.8). Catalysed by acetylglutamate kinase: argB (ACQYWY_12490).
3) N-Acetyl-L-glutamate 5-phosphate => N-Acetyl-L-glutamate 5-semialdehyde. N-Acetyl-L-glutamate 5-semialdehyde + Orthophosphate + NADP+ <=> N-Acetyl-L-glutamate 5-phosphate + NADPH + H+ (R03443, EC 1.2.1.38). Catalysed by N-acetyl-gamma-glutamyl-phosphate reductase: argC (ACQYWY_07325), argC (ACQYWY_17200).
4) N-Acetyl-L-glutamate 5-semialdehyde => N-Acetylornithine. N-Acetylornithine + 2-Oxoglutarate <=> N-Acetyl-L-glutamate 5-semialdehyde + L-Glutamate (R02283, EC 2.6.1.11). Catalysed by acetylornithine/N-succinyldiaminopimelate aminotransferase: ACQYWY_22520.
5) N-Acetylornithine => L-Ornithine. N-Acetylornithine + H2O <=> Acetate + L-Ornithine (R00669, EC 3.5.1.16). Catalysed by acetylornithine deacetylase: argE (ACQYWY_23155). Alternatively: N-Acetylornithine + L-Glutamate <=> L-Ornithine + N-Acetyl-L-glutamate (R02282, EC 2.3.1.35). Catalysed by glutamate N-acetyltransferase / amino-acid N-acetyltransferase: argJ.

## Reaction sequence 2
1) Carbamoyl phosphate + L-Ornithine => L-Citrulline. Carbamoyl phosphate + L-Ornithine <=> Orthophosphate + L-Citrulline (R01398, EC 2.1.3.3). Catalysed by ornithine carbamoyltransferase: argF (ACQYWY_22515).
2) L-Citrulline + L-Aspartate => N-(L-Arginino)succinate. ATP + L-Citrulline + L-Aspartate <=> AMP + Diphosphate + N-(L-Arginino)succinate (R01954, EC 6.3.4.5). Catalysed by argininosuccinate synthase: argG (ACQYWY_05400).
3) N-(L-Arginino)succinate => L-Arginine + Fumarate. N-(L-Arginino)succinate <=> Fumarate + L-Arginine (R01086, EC 4.3.2.1). Catalysed by argininosuccinate lyase: argH (ACQYWY_06175), argH (ACQYWY_10315).

## Further reactions
N-Acetyl-L-citrulline => L-Citrulline. N-Acetyl-L-citrulline + H2O <=> Acetate + L-Citrulline (R09107, EC 3.5.1.16). Catalysed by acetylornithine deacetylase: argE.
L-Glutamine => Carbamoyl phosphate. 2 ATP + L-Glutamine + HCO3- + H2O <=> 2 ADP + Orthophosphate + L-Glutamate + Carbamoyl phosphate (R00575, EC 6.3.5.5). Catalysed by carbamoyl-phosphate synthase large subunit: carB (ACQYWY_05790); carbamoyl-phosphate synthase small subunit: carA (ACQYWY_05800).
L-Arginine => L-Ornithine + Urea. L-Arginine + H2O <=> L-Ornithine + Urea (R00551, EC 3.5.3.1). Catalysed by arginase: rocF (ACQYWY_04520).
L-Glutamate <=> Ammonia. L-Glutamate + NAD+ + H2O <=> 2-Oxoglutarate + Ammonia + NADH + H+ (R00243, EC 1.4.1.3). Catalysed by glutamate dehydrogenase (NAD(P)+): ACQYWY_15465.
L-Glutamate <=> Ammonia. L-Glutamate + NADP+ + H2O <=> 2-Oxoglutarate + Ammonia + NADPH + H+ (R00248, EC 1.4.1.3, 1.4.1.4). Catalysed by glutamate dehydrogenase (NAD(P)+): ACQYWY_15465; glutamate dehydrogenase (NADP+): gdhA (ACQYWY_23075).
L-Glutamine => Ammonia. L-Glutamine + H2O <=> L-Glutamate + Ammonia (R00256, EC 3.5.1.38, 6.3.5.5). Catalysed by carbamoyl-phosphate synthase large subunit: carB; carbamoyl-phosphate synthase small subunit: carA; glutamin-(asparagin-)ase: ACQYWY_18905.
Urea => Ammonia + HCO3-. Urea + 2 H2O <=> HCO3- + 2 Ammonia (R13420, EC 3.5.1.5). Catalysed by urease subunit alpha: ureC (ACQYWY_20620); urease subunit beta: ACQYWY_20615; urease subunit gamma: ACQYWY_20605.
2-Oxoglutarate => L-Glutamate. L-Alanine + 2-Oxoglutarate <=> Pyruvate + L-Glutamate (R00258, EC 2.6.1.2). Catalysed by alanine-synthesizing transaminase: ACQYWY_21240.
2-Oxoglutarate => L-Glutamate. L-Aspartate + 2-Oxoglutarate <=> Oxaloacetate + L-Glutamate (R00355, EC 2.6.1.1). Catalysed by aspartate aminotransferase: ACQYWY_06530, ACQYWY_13475.

The pathway described above: Arginine biosynthesis - Comamonas sediminis
KEGG pathway csen00220
Class: Metabolism > Amino acid metabolism

## Modules complete in this genome
Ornithine biosynthesis, glutamate => ornithine (M00028)
Arginine biosynthesis, ornithine => arginine (M00844)
